DNA replication - Homalodisca vitripennis (glassy-winged sharpshooter)
KEGG pathway hvi03030
Organism: Homalodisca vitripennis (glassy-winged sharpshooter) (Eukaryotes > Animals > Insects > other Insecta)
Derived from the reference map by orthology, which does not show that the pathway is active here.
Class: Genetic Information Processing > Replication and repair

A complex network of interacting proteins and enzymes is required for DNA replication. Generally, DNA replication follows a multistep enzymatic pathway. At the DNA replication fork, a DNA helicase (DnaB or MCM complex) precedes the DNA synthetic machinery and unwinds the duplex parental DNA in cooperation with the SSB or RPA. On the leading strand, replication occurs continuously in a 5 to 3 direction, whereas on the lagging strand, DNA replication occurs discontinuously by synthesis and joining of short Okazaki fragments. In prokaryotes, the leading strand replication apparatus consists of a DNA polymerase (pol III core), a sliding clamp (beta), and a clamp loader (gamma delta complex). The DNA primase (DnaG) is needed to form RNA primers. Normally, during replication of the lagging-strand DNA template, an RNA primer is removed either by an RNase H or by the 5 to 3 exonuclease activity of DNA pol I, and the DNA ligase joins the Okazaki fragments. In eukaryotes, three DNA polymerases (alpha, delta, and epsilon) have been identified. DNA primase forms a permanent complex with DNA polymerase alpha. PCNA and RFC function as a clamp and a clamp loader. FEN 1 and RNase H1 remove the RNA from the Okazaki fragments and DNA ligase I joins the DNA.

Genes
* 124353106: ribonuclease H1-like isoform X1 [K03469; EC 3.1.26.4]
* PCNA (124357629): proliferating cell nuclear antigen [K04802]
* Dna2 (124355239): DNA replication ATP-dependent helicase/nuclease DNA2 [K10742; EC 5.6.2.3, 3.1.-.-]
* Fen1 (124366073): flap endonuclease 1 [K04799; EC 3.1.-.-]
* DNAlig1 (124367333): DNA ligase 1 isoform X1 [K10747; EC 6.5.1.1, 6.5.1.6, 6.5.1.7]
* DNApol-alpha180 (124367918): LOW QUALITY PROTEIN: DNA polymerase alpha catalytic subunit [K02320; EC 2.7.7.7]
* 124374994: DNA polymerase alpha subunit B-like [K02321]
* 124371264: DNA primase small subunit-like [K02684; EC 2.7.7.102]
* 124362501: DNA primase large subunit-like isoform X1 [K02685]
* 124364239: DNA primase large subunit-like [K02685]
* PolD1 (124362054): DNA polymerase delta catalytic subunit isoform X1 [K02327; EC 2.7.7.7]
* 124370666: DNA polymerase delta catalytic subunit-like [K02327; EC 2.7.7.7]
* 124375133: DNA polymerase delta catalytic subunit-like [K02327; EC 2.7.7.7]
* PolD2 (124355568): DNA polymerase delta subunit 2 [K02328]
* 124362770: DNA polymerase delta subunit 3-like [K03504]
* 124353195: LOW QUALITY PROTEIN: DNA polymerase epsilon catalytic subunit 1-like [K02324; EC 2.7.7.7]
* 124355301: LOW QUALITY PROTEIN: DNA polymerase epsilon catalytic subunit A-like [K02324; EC 2.7.7.7]
* DNApol-epsilon58 (124373482): DNA polymerase epsilon subunit 2 isoform X1 [K02325; EC 2.7.7.7]
* Chrac-14 (124369301): DNA polymerase epsilon subunit 3 [K02326; EC 2.7.7.7]
* Mcm2 (124360479): DNA replication licensing factor Mcm2 [K02540; EC 5.6.2.3]
* 124362494: LOW QUALITY PROTEIN: zygotic DNA replication licensing factor mcm3-like [K02541; EC 5.6.2.3]
* dpa (124354639): LOW QUALITY PROTEIN: DNA replication licensing factor MCM4 [K02212; EC 5.6.2.3]
* 124374033: DNA replication licensing factor MCM4-like [K02212; EC 5.6.2.3]
* Mcm5 (124352660): DNA replication licensing factor Mcm5 [K02209; EC 5.6.2.3]
* 124355771: LOW QUALITY PROTEIN: DNA replication licensing factor MCM6-like [K02542; EC 5.6.2.3]
* 124373075: LOW QUALITY PROTEIN: DNA replication licensing factor Mcm6-like [K02542; EC 5.6.2.3]
* Mcm7 (124359556): DNA replication licensing factor mcm7 [K02210; EC 5.6.2.3]
* RPA2 (124364852): replication protein A 32 kDa subunit isoform X1 [K10739]
* 124367849: replication protein A 14 kDa subunit-like [K10740]
* 124362161: replication factor C subunit 1-like [K10754]
* Gnf1 (124371770): replication factor C subunit 1 [K10754]
* 124352789: replication factor C subunit 4 [K10755]
* 124367267: replication factor C subunit 2-like [K10755]
* 124367272: replication factor C subunit 2-like [K10755]
* RfC38 (124360468): replication factor C subunit 3 [K10756]
* 124367994: replication factor C subunit 5-like [K10756]
* 124371691: replication factor C subunit 5-like [K10756]
* 124353092: ribonuclease H2 subunit A [K10743; EC 3.1.26.4]
* 124359942: ribonuclease H2 subunit B [K10744]
* 124364900: ribonuclease H2 subunit C-like [K10745]
* 124372066: LOW QUALITY PROTEIN: ribonuclease H2 subunit C-like [K10745]
